Pyridoxal 5'-phosphate biosynthesis in Amanita thiersii Skay4041

Class: Cofactor biosynthesis. Proteins placed by automatic annotation (unreviewed entries).

Member: pyridoxal 5'-phosphate synthase (glutamine hydrolyzing) (EC 4.3.3.6). Genes: AMATHDRAFT_75819 (A0A2A9NQS1)
  aldehydo-D-ribose 5-phosphate + D-glyceraldehyde 3-phosphate + L-glutamine = pyridoxal 5'-phosphate + L-glutamate + phosphate + 3 H2O + H(+) [RHEA:31507]
